Protoporphyrin-IX biosynthesis in Pseudidiomarina atlantica

Class: Porphyrin-containing compound metabolism. Proteins placed by automatic annotation (unreviewed entries).

Sub-pathway: 5-aminolevulinate from L-glutamyl-tRNA(Glu)
Step 1 of 2: glutamyl-tRNA reductase (EC 1.2.1.70). Genes: hemA (IDAT_07780, A0A094J7R1)
  (S)-4-amino-5-oxopentanoate + tRNA(Glu) + NADP(+) = L-glutamyl-tRNA(Glu) + NADPH + H(+) [RHEA:12344]
Step 2 of 2: glutamate-1-semialdehyde 2,1-aminomutase (EC 5.4.3.8). Genes: hemL (IDAT_09415, A0A094IRM6)
  (S)-4-amino-5-oxopentanoate = 5-aminolevulinate [RHEA:14265]

Sub-pathway: coproporphyrinogen-III from 5-aminolevulinate
Step 2 of 4: hydroxymethylbilane synthase (EC 2.5.1.61). Genes: hemC (IDAT_02860, A0A094L3U6)
  4 porphobilinogen + H2O = hydroxymethylbilane + 4 NH4(+) [RHEA:13185]
Step 4 of 4: uroporphyrinogen decarboxylase (EC 4.1.1.37). Genes: hemE (IDAT_04440, A0A094J9M6)
  uroporphyrinogen III + 4 H(+) = coproporphyrinogen III + 4 CO2 [RHEA:19865]

Sub-pathway: protoporphyrinogen-IX from coproporphyrinogen-III (AdoMet route)
Step 1 of 1: coproporphyrinogen dehydrogenase (EC 1.3.98.3). Genes: IDAT_03105 (A0A094IU95)
  coproporphyrinogen III + 2 S-adenosyl-L-methionine = protoporphyrinogen IX + 2 5'-deoxyadenosine + 2 L-methionine + 2 CO2 [RHEA:15425]

Sub-pathway: protoporphyrinogen-IX from coproporphyrinogen-III (O2 route)
Step 1 of 1: coproporphyrinogen oxidase (EC 1.3.3.3). Genes: hemF (IDAT_10885, A0A094J671)
  coproporphyrinogen III + O2 + 2 H(+) = protoporphyrinogen IX + 2 CO2 + 2 H2O [RHEA:18257]

Sub-pathway: protoporphyrin-IX from protoporphyrinogen-IX
Step 1 of 1. Genes: IDAT_09405 (A0A094IN18)
  protoporphyrinogen IX + 3 A = protoporphyrin IX + 3 AH2 [RHEA:62000]
